Base excision repair - Arcobacter suis
KEGG pathway asui03410
Organism: Arcobacter suis (Prokaryotes > Bacteria > Campylobacterota > Arcobacter)
The steps and any description are KEGG's general ones. This genome's genes are matched to them by orthology.
Class: Genetic Information Processing > Replication and repair

[Genes]
nth (ASUIS_0728): endonuclease III [K10773; EC 3.2.2.-, 4.2.99.18]
ung (ASUIS_2567): uracil-DNA glycosylase, family 1 [K03648; EC 3.2.2.27]
ASUIS_0923: uracil-DNA glycosylase, family 4 [K21929; EC 3.2.2.27]
xth (ASUIS_1745): exodeoxyribonuclease III (exonuclease III) [K01142; EC 3.1.11.2]
nfo (ASUIS_2506): endonuclease IV [K01151; EC 3.1.21.2]
recJ (ASUIS_2523): single-stranded DNA-specific exonuclease [K07462; EC 3.1.-.-]
ligA (ASUIS_1405): DNA ligase, NAD-dependent [K01972; EC 6.5.1.2]
